# Kaposi sarcoma-associated herpesvirus infection - Puma concolor (puma)
KEGG pathway pcoo05167
Organism: Puma concolor (puma) (Eukaryotes > Animals > Mammals > Carnivora)
Projected from a reference pathway through KEGG orthologs, so not all of it need apply to this organism.
Class: Human Diseases > Infectious disease: viral

Kaposi sarcoma-associated herpesvirus (KSHV), also known as human herpesvirus 8 (HHV-8), is the most recently identified human tumor virus, and is associated with the pathogenesis of Kaposi's sarcoma (KS), primary effusion lymphoma (PEL), and Multicentric Castleman's disease (MCD). Like all other herpesviruses, KSHV displays two modes of life cycle, latency and lytic replication, which are characterized by the patterns of viral gene expression. Genes expressed in latency (LANA, v-cyclin, v-FLIP, Kaposins A, B and C and viral miRNAs) are mainly thought to facilitate the establishment of life long latency in its host and survival against the host innate, and adaptive immune surveillance mechanisms. Among the viral proteins shown to be expressed during lytic replication are potent signaling molecules such as vGPCR, vIL6, vIRFs, vCCLs, K1 and K15, which have been implicated experimentally in the angiogenic and inflammatory phenotype observed in KS lesions. Several of these latent viral and lytic proteins are known to transform host cells, linking KSHV with the development of severe human malignancies.

Interactions and regulation (reference wiring, genes placed by orthology):
* TRAF3 activates the complex of TBK1 + IKBKE.
* The complex of TBK1 + IKBKE activates IRF7 and IRF3 by phosphorylation.
* IRF7 indirectly activates IRF7 and the complex of IRF7 + IRF3.
* IRF7 induces expression of 112849322 [IFNA]/112857196 [IFNA].
* The complex of IRF7 + IRF3 activates CREBBP/EP300.
* CREBBP/EP300 induces expression of IFNB1.
* IRF3 indirectly activates IRF3.
* IRF3 activates CREBBP/EP300.
* IFNB1/112849322 [IFNA]/112857196 [IFNA] activates IFNAR1/IFNAR2.
* IFNAR1/IFNAR2 activates JAK1 and TYK2.
* JAK1 activates the complex of STAT2 + STAT1.
* The complex of STAT2 + STAT1 binds IRF9.
* IRF9 induces expression of IRF7 and EIF2AK2.
* TYK2 activates the complex of STAT2 + STAT1.
* FAS activates FADD.
* FADD activates CASP8.
* CASP8 activates BID.
* BID activates BAK1.
* BAK1 indirectly activates CYCS/112866368 [CYC]/112870556 [CYC].
* CYCS/112866368 [CYC]/112870556 [CYC] activates CASP9.
* CASP9 activates CASP3.
* MAPK13/MAPK14/MAPK12 binds MAP2K6 and MAPKAPK2.
* MAPKAPK2 inhibits ZFP36 by phosphorylation.
* ZFP36 indirectly activates IL6 and CSF2.
* MAP2K6 binds MAPKAPK2.
* MAPK13/MAPK14/MAPK12 activates MAPKAPK2 by phosphorylation.
* TRAF2 activates CHUK/IKBKB/IKBKG.
* CHUK/IKBKB/IKBKG phosphorylates NFKBIA.
* NFKB1/RELA dissociates from NFKBIA.
* The complex of ATG14 + PIK3C3 + BECN1/BECN2 activates MAP1LC3C/MAP1LC3A/112863216 [MAP1LC].
* ATG3 activates MAP1LC3C/MAP1LC3A/112863216 [MAP1LC].
* TP53 induces expression of CDKN1A.
* CDKN1A inhibits CDK4/CDK6.
* CDK4/CDK6 phosphorylates RB1.
* RB1 dissociates from E2F1/E2F2/E2F3.
* GNB1 group (GNB1, GNB2, GNB3, GNB4, GNB5, GNG2, GNG3, GNG4, GNG5, GNG7, GNG10, GNG11, GNG12, GNG14, GNGT1, GNGT2) activates PIK3CG and KRAS/NRAS.
* KRAS/NRAS activates RAF1.
* RAF1 activates MAP2K1/MAP2K2 by phosphorylation.
* MAP2K1/MAP2K2 activates MAPK3/MAPK1 by phosphorylation.
* MAPK3/MAPK1 activates HIF1A and FOS/JUN by phosphorylation.
* HIF1A induces expression of VEGFA and 112858315 [CXCL1_2_3].
* FOS/JUN induces expression of PDGFB, VEGFA, ANGPT2 and 112858315 [CXCL1_2_3].
* PIK3CG indirectly activates PREX1.
* PREX1 activates RAC1.
* RAC1 indirectly activates MAPK8/MAPK10/MAPK9.
* MAPK8/MAPK10/MAPK9 activates NFKB1/RELA.
* NFKB1/RELA induces expression of IL6, CXCL8 and 112858315 [CXCL1_2_3].
* SYK activates KRAS/NRAS, PIK3CD group (PIK3CD, PIK3CB, PIK3CA, PIK3R1, PIK3R3) and PLCG2.
* PIK3CD group activates Phosphatidylinositol-3,4,5-trisphosphate.
* Phosphatidylinositol-3,4,5-trisphosphate activates AKT2/AKT3.
* AKT2/AKT3 indirectly activates MTOR.
* AKT2/AKT3 activates CHUK/IKBKB/IKBKG by phosphorylation.
* NFKBIA dissociates from NFKB1/RELA.
* PLCG2 activates D-myo-Inositol 1,4,5-trisphosphate and Diacylglycerol.
* D-myo-Inositol 1,4,5-trisphosphate activates ITPR1/ITPR2/ITPR3.
* ITPR1/ITPR2/ITPR3 activates Calcium cation.
* Calcium cation activates CALM3 group (CALM3, CALM1, CALML4, CALM2, 112867219 [CALM], 112867742 [CALM]).
* CALM3 group binds PPP3CB group (PPP3CB, PPP3CA, PPP3CC, PPP3R2, PPP3R1).
* PPP3CB group activates NFATC2/NFATC3/NFATC4 by dephosphorylation.
* NFATC2/NFATC3/NFATC4 induces expression of RCAN1 and 112858315 [CXCL1_2_3].
* PLCG1 activates D-myo-Inositol 1,4,5-trisphosphate and Diacylglycerol.
* MAP2K4 activates MAPK8/MAPK10/MAPK9.
* MAPK8/MAPK10/MAPK9 activates FOS/JUN by phosphorylation.
* IL6ST activates JAK2.
* JAK2 activates STAT3.
* GSK3B inhibits CTNNB1 by phosphorylation.
* CTNNB1 activates TCF7 group (TCF7, TCF7L1, TCF7L2, LEF1).
* TCF7 group induces expression of JUN, CREB1 and MYC.

Genes:
* PIK3C3 (112868128): phosphatidylinositol 3-kinase catalytic subunit type 3 [K00914; EC 2.7.1.137]
* PIK3CD (112848856): phosphatidylinositol 4,5-bisphosphate 3-kinase catalytic subunit delta isoform [K00922; EC 2.7.1.153]
* PIK3CB (112849397): phosphatidylinositol 4,5-bisphosphate 3-kinase catalytic subunit beta isoform [K00922; EC 2.7.1.153]
* PIK3CA (112849524): phosphatidylinositol 4,5-bisphosphate 3-kinase catalytic subunit alpha isoform [K00922; EC 2.7.1.153]
* PLCG1 (112869500): 1-phosphatidylinositol 4,5-bisphosphate phosphodiesterase gamma-1 [K01116; EC 3.1.4.11]
* CDK4 (112863780): cyclin-dependent kinase 4 [K02089; EC 2.7.11.22]
* CDK6 (112866704): cyclin-dependent kinase 6 [K02091; EC 2.7.11.22]
* CTNNB1 (112850292): catenin beta-1 [K02105]
* CALM3 (112850749): calmodulin-3 [K02183]
* CALM1 (112856098): calmodulin-like [K02183]
* CALML4 (112856351): LOW QUALITY PROTEIN: calmodulin-like protein 4 [K02183]
* 112867219: calmodulin-like protein 3 [K02183]
* 112867742: calmodulin-like [K02183]
* CALM2 (112868964): calmodulin-2 [K02183]
* CASP3 (112870035): caspase-3 isoform X1 [K02187; EC 3.4.22.56]
* FADD (112851989): FAS-associated death domain protein [K02373]
* NFKB1 (112858048): nuclear factor NF-kappa-B p105 subunit isoform X1 [K02580]
* TCF7 (112861082): transcription factor 7 isoform X1 [K02620]
* PIK3R1 (112861619): phosphatidylinositol 3-kinase regulatory subunit alpha isoform X1 [K02649]
* PIK3R3 (112868847): phosphoinositide-3-kinase regulatory subunit alpha/beta/delta [K02649]
* UBA52 (112852720): ubiquitin-large subunit ribosomal protein L40e [K02927]
* 112867961: ubiquitin-large subunit ribosomal protein L40e [K02927]
* UBC (112870516): ubiquitin-large subunit ribosomal protein L40e [K02927]
* RPS27A (112868842): ubiquitin-40S ribosomal protein S27a [K02977]
* 112870579: ubiquitin-like [K02977]
* GSK3B (112850475): glycogen synthase kinase-3 beta isoform X1 [K03083; EC 2.7.11.26]
* TNFRSF1A (112867910): tumor necrosis factor receptor superfamily member 1A [K03158]
* TRAF2 (112860577): TNF receptor-associated factor 2 [K03173; EC 2.3.2.27]
* TRAF3 (112855336): TNF receptor-associated factor 3 isoform X1 [K03174]
* 112852520: C-C chemokine receptor type 1-like [K04176]
* CCR3 (112852238): C-C chemokine receptor type 3 isoform X1 [K04178]
* CCR4 (112850271): C-C chemokine receptor type 4 [K04179]
* CCR8 (112850335): C-C chemokine receptor type 8 [K04183]
* GNG12 (112848961): guanine nucleotide-binding protein G(I)/G(S)/G(O) subunit gamma-12 [K04347]
* GNG14 (112852984): putative guanine nucleotide-binding protein G(I)/G(S)/G(O) subunit gamma-14 [K04347]
* PPP3CB (112854258): serine/threonine-protein phosphatase 2B catalytic subunit beta isoform isoform X1 [K04348; EC 3.1.3.16]
* PPP3CA (112858792): serine/threonine-protein phosphatase 2B catalytic subunit alpha isoform [K04348; EC 3.1.3.16]
* PPP3CC (112869884): serine/threonine-protein phosphatase 2B catalytic subunit gamma isoform [K04348; EC 3.1.3.16]
* RAF1 (112859466): RAF proto-oncogene serine/threonine-protein kinase isoform X1 [K04366; EC 2.7.11.1]
* MAP2K1 (112855545): dual specificity mitogen-activated protein kinase kinase 1 [K04368; EC 2.7.12.2]
* MAP2K2 (112852828): dual specificity mitogen-activated protein kinase kinase 2 [K04369; EC 2.7.12.2]
* MAPK3 (112856394): mitogen-activated protein kinase 3 [K04371; EC 2.7.11.24]
* MAPK1 (112870302): mitogen-activated protein kinase 1 [K04371; EC 2.7.11.24]
* MYC (112859511): myc proto-oncogene protein [K04377]
* FOS (112854981): proto-oncogene c-Fos [K04379]
* FAS (112851504): tumor necrosis factor receptor superfamily member 6 [K04390]
* RAC1 (112859959): ras-related C3 botulinum toxin substrate 1 [K04392]
* CASP8 (112871959): caspase-8 [K04398; EC 3.4.22.61]
* CASP9 (112861739): caspase-9 [K04399; EC 3.4.22.62]
* MAP2K4 (112857039): dual specificity mitogen-activated protein kinase kinase 4 [K04430; EC 2.7.12.2]
* MAP2K6 (112864599): dual specificity mitogen-activated protein kinase kinase 6 [K04433; EC 2.7.12.2]
* MAPK8 (112854846): mitogen-activated protein kinase 8 isoform X1 [K04440; EC 2.7.11.24]
* MAPK10 (112859092): mitogen-activated protein kinase 10 isoform X1 [K04440; EC 2.7.11.24]
* MAPK9 (112861322): mitogen-activated protein kinase 9 isoform X1 [K04440; EC 2.7.11.24]
* MAPK13 (112862836): mitogen-activated protein kinase 13 [K04441; EC 2.7.11.24]
* MAPK14 (112862837): mitogen-activated protein kinase 14 [K04441; EC 2.7.11.24]
* MAPK12 (112863384): mitogen-activated protein kinase 12 [K04441; EC 2.7.11.24]
* MAPKAPK2 (112857691): LOW QUALITY PROTEIN: MAP kinase-activated protein kinase 2 [K04443; EC 2.7.11.1]
* JAK2 (112868696): tyrosine-protein kinase JAK2 [K04447; EC 2.7.10.2]
* JUN (112872218): transcription factor AP-1 [K04448]
* TP53 (112856999): LOW QUALITY PROTEIN: cellular tumor antigen p53 [K04451]
* AKT2 (112851313): RAC-beta serine/threonine-protein kinase [K04456; EC 2.7.11.1]
* AKT3 (112863208): RAC-gamma serine/threonine-protein kinase [K04456; EC 2.7.11.1]
* CHUK (112854253): inhibitor of nuclear factor kappa-B kinase subunit alpha [K04467; EC 2.7.11.10]
* TCF7L1 (112869689): transcription factor 7-like 1 [K04490]
* TCF7L2 (112854283): transcription factor 7-like 2 [K04491]
* LEF1 (112858040): lymphoid enhancer-binding factor 1 [K04492]
* CREBBP (112853175): CREB-binding protein [K04498; EC 2.3.1.48]
* EP300 (112863262): histone acetyltransferase p300 [K04498; EC 2.3.1.48]
* GNB1 (112848368): guanine nucleotide-binding protein G(I)/G(S)/G(T) subunit beta-1 [K04536]
* GNB2 (112859921): guanine nucleotide-binding protein G(I)/G(S)/G(T) subunit beta-2 [K04537]
* GNB4 (112849315): guanine nucleotide-binding protein subunit beta-4 isoform X1 [K04538]
* GNB5 (112854988): guanine nucleotide-binding protein subunit beta-5 [K04539]
* GNG3 (112852144): guanine nucleotide-binding protein G(I)/G(S)/G(O) subunit gamma-3 [K04540]
* GNG4 (112851564): guanine nucleotide-binding protein G(I)/G(S)/G(O) subunit gamma-4 [K04541]
* GNG5 (112848743): guanine nucleotide-binding protein G(I)/G(S)/G(O) subunit gamma-5 [K04542]
* GNG7 (112852664): guanine nucleotide-binding protein G(I)/G(S)/G(O) subunit gamma-7 [K04543]
* GNG10 (112869453): LOW QUALITY PROTEIN: guanine nucleotide-binding protein G(I)/G(S)/G(O) subunit gamma-10 [K04545]
* GNG11 (112866879): guanine nucleotide-binding protein G(I)/G(S)/G(O) subunit gamma-11 [K04546]
* GNGT1 (112866333): guanine nucleotide-binding protein G(T) subunit gamma-T1-like [K04548]
* GNGT2 (112854055): guanine nucleotide-binding protein G(I)/G(S)/G(O) subunit gamma-T2 [K04549]
* STAT3 (112853996): signal transducer and activator of transcription 3 [K04692]
* IRF9 (112855980): interferon regulatory factor 9 [K04693]
* BID (112867264): BH3-interacting domain death agonist [K04726]
* NFKBIA (112855073): NF-kappa-B inhibitor alpha [K04734]
* RELA (112851941): transcription factor p65 [K04735]
* ITPR1 (112858201): inositol 1,4,5-trisphosphate receptor type 1 isoform X1 [K04958]
* ITPR2 (112867360): inositol 1,4,5-trisphosphate receptor type 2 [K04959]
* ITPR3 (112862849): inositol 1,4,5-trisphosphate receptor type 3 [K04960]
* IL6ST (112860883): interleukin-6 receptor subunit beta isoform X1 [K05060]
* IFNAR1 (112849641): interferon alpha/beta receptor 1 [K05130]
* IFNAR2 (112849290): interferon alpha/beta receptor 2 [K05131]
* IFNGR1 (112861963): interferon gamma receptor 1 [K05132]
* TLR3 (112870031): toll-like receptor 3 [K05401]
* IL6 (112866659): interleukin-6 [K05405]
* TBK1 (112863806): serine/threonine-protein kinase TBK1 [K05410; EC 2.7.11.10]
* IRF3 (112851074): LOW QUALITY PROTEIN: interferon regulatory factor 3 [K05411]
* CD86 (112849289): T-lymphocyte activation antigen CD86 isoform X1 [K05413]
* 112849322: interferon alpha-2-like [K05414]
* 112857196: interferon beta-like [K05414]
* IFNB1 (112849621): interferon beta [K05415]
* CSF2 (112861409): granulocyte-macrophage colony-stimulating factor [K05427]
* VEGFA (112862794): vascular endothelial growth factor A [K05448]
* ANGPT2 (112869986): angiopoietin-2 isoform X1 [K05466]
* 112858315: growth-regulated alpha protein-like [K05505]
* SRC (112869273): proto-oncogene tyrosine-protein kinase Src [K05704; EC 2.7.10.2]
* LYN (112859429): tyrosine-protein kinase Lyn isoform X1 [K05854; EC 2.7.10.2]
* SYK (112868539): tyrosine-protein kinase SYK [K05855; EC 2.7.10.2]
* PLCG2 (112857487): 1-phosphatidylinositol 4,5-bisphosphate phosphodiesterase gamma-2 [K05859; EC 3.1.4.11]
* CREB1 (112848555): cyclic AMP-responsive element-binding protein 1 isoform X1 [K05870]
* PPP3R2 (112861555): calcineurin subunit B type 2 [K06268]
* PPP3R1 (112869328): calcineurin subunit B type 1 [K06268]
* ICAM1 (112852260): intercellular adhesion molecule 1 [K06490]
* RB1 (112860822): retinoblastoma-associated protein [K06618]
* E2F3 (112853567): LOW QUALITY PROTEIN: transcription factor E2F3 [K06620]
* CDKN1A (112862831): cyclin-dependent kinase inhibitor 1 [K06625]
* 112853671: HLA class I histocompatibility antigen, A-11 alpha chain-like [K06751]
* 112853699: class I histocompatibility antigen, Gogo-B*0101 alpha chain-like isoform X1 [K06751]
* 112853701: HLA class I histocompatibility antigen, Cw-6 alpha chain-like [K06751]
* 112853765: BOLA class I histocompatibility antigen, alpha chain BL3-7-like [K06751]
* 112853766: HLA class I histocompatibility antigen, Cw-6 alpha chain-like [K06751]
* 112853799: LOW QUALITY PROTEIN: class I histocompatibility antigen, Gogo-OKO alpha chain [K06751]
* 112861479: H-2 class I histocompatibility antigen, Q10 alpha chain-like [K06751]
* MTOR (112848905): serine/threonine-protein kinase mTOR [K07203; EC 2.7.11.1]
* IKBKB (112858003): inhibitor of nuclear factor kappa-B kinase subunit beta [K07209; EC 2.7.11.10]
* IKBKG (112871176): NF-kappa-B essential modulator isoform X1 [K07210]
* IKBKE (112857735): inhibitor of nuclear factor kappa-B kinase subunit epsilon [K07211; EC 2.7.11.10]
* GNB3 (112867306): guanine nucleotide-binding protein G(I)/G(S)/G(T) subunit beta-3 [K07825]
* GNG2 (112856354): guanine nucleotide-binding protein G(I)/G(S)/G(O) subunit gamma-2 [K07826]
* KRAS (112868012): GTPase KRas isoform X1 [K07827]
* NRAS (112848478): GTPase NRas [K07828]
* HIF1A (112855387): hypoxia-inducible factor 1-alpha [K08268]
* BECN1 (112853991): beclin-1 [K08334]
* BECN2 (112863210): beclin-2 [K08334]
* ATG3 (112849319): ubiquitin-like-conjugating enzyme ATG3 [K08343]
* 112866368: cytochrome c [K08738]
* CYCS (112866541): cytochrome c [K08738]
* 112870556: cytochrome c [K08738]
* HCK (112869543): tyrosine-protein kinase HCK [K08893; EC 2.7.10.2]
* E2F2 (112862285): transcription factor E2F2 [K09389]
* IRF7 (112852158): interferon regulatory factor 7 [K09447]
* CXCL8 (112858506): interleukin-8 [K10030]
* CLEC2B (112867181): C-type lectin domain family 2 member B isoform X1 [K10071]
* MAP1LC3C (112863123): microtubule-associated protein 1 light chain [K10435]
* 112863216: microtubule-associated protein 1 light chain [K10435]
* MAP1LC3A (112868813): microtubule-associated proteins 1A/1B light chain 3A [K10435]
* JAK1 (112871857): tyrosine-protein kinase JAK1 [K11217; EC 2.7.10.2]
* TYK2 (112852708): non-receptor tyrosine-protein kinase TYK2 [K11219; EC 2.7.10.2]
* STAT1 (112869860): signal transducer and activator of transcription 1-alpha/beta isoform X1 [K11220]
* STAT2 (112863559): signal transducer and activator of transcription 2 isoform X1 [K11221]
* PTGS2 (112857635): prostaglandin-endoperoxide synthase 2 [K11987; EC 1.14.99.1]
* PREX1 (112869121): phosphatidylinositol-3,4,5-trisphosphate-dependent Rac exchanger 1 protein [K12365]
* BAK1 (112861960): bcl-2 homologous antagonist/killer [K14021]
* ZFP36 (112851068): mRNA decay activator protein ZFP36 [K15308]
* EIF2AK2 (112864251): interferon-induced, double-stranded RNA-activated protein kinase [K16195; EC 2.7.11.1]
* NFATC2 (112869109): nuclear factor of activated T-cells, cytoplasmic 2 [K17332]
* NFATC3 (112857223): nuclear factor of activated T-cells, cytoplasmic 3 isoform X1 [K17333]
* NFATC4 (112855706): nuclear factor of activated T-cells, cytoplasmic 4 [K17334]
* PDGFB (112863445): platelet-derived growth factor subunit B [K17386]
* E2F1 (112869529): transcription factor E2F1 [K17454]
* ATG14 (112856175): beclin 1-associated autophagy-related key regulator [K17889]
* RCAN1 (112849648): calcipressin-1 [K17901]
* PIK3CG (112866560): phosphatidylinositol-4,5-bisphosphate 3-kinase catalytic subunit gamma [K21289; EC 2.7.1.153]
* CD200R1 (112849864): cell surface glycoprotein CD200 receptor [K21668]
